5,6,7,8-tetrahydromethanopterin biosynthesis in Halorubrum lipolyticum DSM 21995

Class: Cofactor biosynthesis. Proteins placed by automatic annotation (unreviewed entries).

Member: GTP cyclohydrolase IV (EC 3.5.4.39). Genes: mptA (C469_12680, M0NM65)
  GTP + H2O = 7,8-dihydroneopterin 2',3'-cyclic phosphate + formate + diphosphate + H(+) [RHEA:25860]
Member: beta-ribofuranosylphenol 5'-phosphate synthase (EC 2.4.2.54). Genes: C469_13380 (M0NM24)
  5-phospho-alpha-D-ribose 1-diphosphate + 4-hydroxybenzoate + H(+) = 4-(beta-D-ribofuranosyl)phenol 5'-phosphate + CO2 + diphosphate [RHEA:48556]
